Pathway: Methane metabolism - Mannheimia sp. USDA-ARS-USMARC-1261
KEGG pathway mvr00680
Organism: Mannheimia sp. USDA-ARS-USMARC-1261 (Prokaryotes > Bacteria > other Gammaproteobacteria > Mannheimia)
Genes are placed on KEGG's reference pathway by orthology. The organism may not use every step.
Class: Metabolism > Energy metabolism

Serine biosynthesis, glycerate-3P => serine (module M00020, complete in this genome)
Step 1: 3-Phospho-D-glycerate => 3-Phosphonooxypyruvate. 3-Phospho-D-glycerate + NAD+ <=> 3-Phosphonooxypyruvate + NADH + H+ (R01513, EC 1.1.1.95). Catalysed by D-3-phosphoglycerate dehydrogenase / 2-oxoglutarate reductase: X781_19780.
Step 2: 3-Phosphonooxypyruvate => O-Phospho-L-serine. O-Phospho-L-serine + 2-Oxoglutarate <=> 3-Phosphonooxypyruvate + L-Glutamate (R04173, EC 2.6.1.52). Catalysed by phosphoserine aminotransferase: X781_11430.
Step 3: O-Phospho-L-serine => L-Serine. O-Phospho-L-serine + H2O <=> L-Serine + Orthophosphate (R00582, EC 3.1.3.3). Catalysed by phosphoserine phosphatase: X781_18360.

Formaldehyde assimilation, serine pathway (module M00346, partly present)
Step 1: Glycine => L-Serine. 5,10-Methylenetetrahydrofolate + Glycine + H2O <=> Tetrahydrofolate + L-Serine (R00945, EC 2.1.2.1). Catalysed by glycine hydroxymethyltransferase: X781_17620.
Step 2: L-Serine => Hydroxypyruvate. Reaction R00588. No gene is listed for this step.
Step 3: Hydroxypyruvate => D-Glycerate. D-Glycerate + NAD+ <=> Hydroxypyruvate + NADH + H+ (R01388, EC 1.1.1.29). Catalysed by glycerate dehydrogenase: X781_17210.
Step 4: D-Glycerate => 2-Phospho-D-glycerate. Reaction R08572. No gene is listed for this step.
Step 5: 2-Phospho-D-glycerate <=> Phosphoenolpyruvate. 2-Phospho-D-glycerate <=> Phosphoenolpyruvate + H2O (R00658, EC 4.2.1.11). Catalysed by enolase 1/2/3: X781_16480.
Step 6: Phosphoenolpyruvate => Oxaloacetate. Orthophosphate + Oxaloacetate <=> H2O + Phosphoenolpyruvate + CO2 (R00345, EC 4.1.1.31). Catalysed by phosphoenolpyruvate carboxylase: X781_15690.
Step 7: Oxaloacetate => (S)-Malate. (S)-Malate + NAD+ <=> Oxaloacetate + NADH + H+ (R00342, EC 1.1.1.37). Catalysed by malate dehydrogenase: X781_18320.
Step 8: (S)-Malate => L-Malyl-CoA. Reaction R01256. No gene is listed for this step.
Step 9: L-Malyl-CoA => Glyoxylate. Reaction R00473. No gene is listed for this step.
Step 10: Glyoxylate => Glycine. Reaction R00588. No gene is listed for this step.

Formaldehyde assimilation, xylulose monophosphate pathway (module M00344, partly present)
Step 1: Formaldehyde => Glycerone. Reaction R01440. No gene is listed for this step.
Step 2: Glycerone => Glycerone phosphate. Reaction R01011. No gene is listed for this step.
Step 3: Glycerone phosphate <=> D-Fructose 1,6-bisphosphate. D-Fructose 1,6-bisphosphate <=> Glycerone phosphate + D-Glyceraldehyde 3-phosphate (R01068, EC 4.1.2.13). Catalysed by fructose-bisphosphate aldolase, class II: X781_16760.
Step 4: D-Fructose 1,6-bisphosphate => D-Fructose 6-phosphate. D-Fructose 1,6-bisphosphate + H2O <=> D-Fructose 6-phosphate + Orthophosphate (R00762, EC 3.1.3.11). Catalysed by fructose-1,6-bisphosphatase II: X781_12310; fructose-1,6-bisphosphatase I: X781_3160.

Further reactions
* Acetate <=> Acetyl phosphate. ATP + Acetate <=> ADP + Acetyl phosphate (R00315, EC 2.7.2.1). Catalysed by acetate kinase: X781_12220.
* Acetyl phosphate <=> Acetyl-CoA. Acetyl-CoA + Orthophosphate <=> CoA + Acetyl phosphate (R00230, EC 2.3.1.8). Catalysed by phosphate acetyltransferase: X781_12230.
* (2R)-3-Sulfolactate => 3-Sulfopyruvate. (2R)-3-Sulfolactate + NAD+ <=> 3-Sulfopyruvate + NADH + H+ (R07136, EC 1.1.1.37). Catalysed by malate dehydrogenase: X781_18320.
* D-Fructose 6-phosphate => D-Fructose 1,6-bisphosphate. ATP + D-Fructose 6-phosphate <=> ADP + D-Fructose 1,6-bisphosphate (R00756, EC 2.7.1.11). Catalysed by 6-phosphofructokinase 1: X781_16260.
* L-Serine => 5,10-Methylenetetrahydromethanopterin. L-Serine + 5,6,7,8-Tetrahydromethanopterin <=> 5,10-Methylenetetrahydromethanopterin + Glycine + H2O (R09099, EC 2.1.2.1). Catalysed by glycine hydroxymethyltransferase: X781_17620.
* 2-Phospho-D-glycerate <=> 3-Phospho-D-glycerate (R01518, EC 5.4.2.11). Catalysed by 2,3-bisphosphoglycerate-dependent phosphoglycerate mutase: X781_10390.
* Formate => CO2. Formate + NAD+ <=> H+ + CO2 + NADH (R00519, EC 1.17.1.9). Catalysed by formate dehydrogenase major subunit: X781_6680, X781_6690; formate dehydrogenase iron-sulfur subunit: X781_6670; formate dehydrogenase subunit gamma: X781_6660.
* Trimethylamine N-oxide => Trimethylamine. Trimethylamine + 2 Ferricytochrome c + H2O <=> Trimethylamine N-oxide + 2 Ferrocytochrome c + 2 H+ (R02560, EC 1.7.2.3). Catalysed by trimethylamine-N-oxide reductase (cytochrome c): X781_22060; trimethylamine-N-oxide reductase (cytochrome c): X781_12070, X781_12150.

Other genes on the map
* X781_22050: Cytochrome c-type protein [K03532]
* X781_22070: Chaperone protein TorD [K03533]
* X781_12050: Cytochrome c-type protein TorY [K07821]

Modules complete in this genome
* Serine biosynthesis, glycerate-3P => serine (M00020)
